Pathway: Cationic antimicrobial peptide (CAMP) resistance - Citrobacter youngae
KEGG pathway cyo01503
Organism: Citrobacter youngae (Prokaryotes > Bacteria > Enterobacteria > Citrobacter)
Genes are placed on KEGG's reference pathway by orthology. The organism may not use every step.
Class: Human Diseases > Drug resistance: antimicrobial

[Interactions and regulation (reference wiring, genes placed by orthology)]
* C18G peptide activates CD187_14060 [phoQ].
* CD187_14060 [phoQ] activates CD187_14055 [phoP].
* CD187_14055 [phoP] induces expression of pagP, CD187_07875 [arnB], CD187_07870 [arnC], CD187_07865 [arnA], CD187_07860 [arnD], CD187_07855 [arnT], CD187_07850 [arnE], CD187_07845 [arnF] and CD187_07840 [pmrD].
* CD187_07840 [pmrD] activates CD187_21945 [basR].
* CD187_21945 [basR] induces expression of CD187_07875 [arnB], CD187_07870 [arnC], CD187_07865 [arnA], CD187_07860 [arnD], CD187_07855 [arnT], CD187_07850 [arnE], CD187_07845 [arnF] and CD187_21940 [eptA].
* CD187_21950 [basS] activates CD187_21945 [basR].
* CD187_11035 [sapA] binds CD187_11030 [sapB].
* CD187_11020 [sapD] binds CD187_11030 [sapB].
* CD187_11015 [sapF] binds CD187_11025 [sapC].
* CD187_19520 [cutF] activates CD187_23150 [cpxA].
* CD187_23150 [cpxA] activates CD187_23145 [cpxR].
* CD187_23145 [cpxR] induces expression of amiC/CD187_07105 [amiABC]/CD187_21655 [amiABC], CD187_09340 [ldtA_B_C_E] group (CD187_09340 [ldtA_B_C_E], CD187_13250 [ldtA_B_C_E], CD187_14145 [ldtA_B_C_E], CD187_15870 [ldtA_B_C_E]), CD187_19670 [degP], CD187_14900 [dsbA]/CD187_23445 [dsbA], CD187_01755 [PPIA] and CD187_12270 [marA].
* CD187_12270 [marA] induces expression of CD187_17950 [acrA], CD187_17955 [acrB] and CD187_03685 [tolC].
* CD187_17950 [acrA] binds CD187_17955 [acrB].
* The complex of CD187_17950 [acrA] + CD187_17955 [acrB] binds CD187_03685 [tolC].
* CD187_19580 [lpxA] activates KDO2-lipid A.

[Genes]
* CD187_14060: sensor protein PhoQ [K07637; EC 2.7.13.3]
* CD187_14055: two-component system response regulator PhoP [K07660]
* CD187_00945: lipid A phosphoethanolamine transferase [K12975; EC 2.7.8.42]
* pagP (CD187_17110): phospholipid:lipid A palmitoyltransferase [K12973; EC 2.3.1.251]
* CD187_07875: UDP-4-amino-4-deoxy-L-arabinose--oxoglutarate aminotransferase [K07806; EC 2.6.1.87]
* CD187_07870: undecaprenyl-phosphate 4-deoxy-4-formamido-L-arabinose transferase [K10012; EC 2.4.2.53]
* CD187_07865: bifunctional UDP-glucuronic acid oxidase/UDP-4-amino-4-deoxy-L-arabinose formyltransferase [K10011; EC 2.1.2.13, 1.1.1.305]
* CD187_07860: 4-deoxy-4-formamido-L-arabinose-phosphoundecaprenol deformylase [K13014; EC 3.5.1.-]
* CD187_07855: 4-amino-4-deoxy-L-arabinose lipid A transferase [K07264; EC 2.4.2.43]
* CD187_07850: 4-amino-4-deoxy-L-arabinose-phospho-UDP flippase [K12962]
* CD187_07845: 4-amino-4-deoxy-L-arabinose-phospho-UDP flippase [K12963]
* CD187_07840: signal transduction protein PmrD [K19238]
* CD187_21950: two-component system sensor histidine kinase BasS [K07643; EC 2.7.13.3]
* CD187_21945: DNA-binding response regulator [K07771]
* CD187_21940: phosphoethanolamine transferase EptA [K03760; EC 2.7.8.43]
* CD187_11035: peptide ABC transporter substrate-binding protein SapA [K19226]
* CD187_11030: antimicrobial peptide ABC transporter permease SapB [K19227]
* CD187_11025: antimicrobial peptide ABC transporter permease SapC [K19228]
* CD187_11020: ABC transporter ATP-binding protein [K19229]
* CD187_11015: ABC transporter ATP-binding protein [K19230]
* CD187_19520: copper homeostasis/adhesion lipoprotein NlpE [K06079]
* CD187_23150: two-component sensor histidine kinase [K07640; EC 2.7.13.3]
* CD187_23145: DNA-binding response regulator [K07662]
* amiC (CD187_04770): N-acetylmuramoyl-L-alanine amidase [K01448; EC 3.5.1.28]
* CD187_07105: N-acetylmuramoyl-L-alanine amidase [K01448; EC 3.5.1.28]
* CD187_21655: N-acetylmuramoyl-L-alanine amidase AmiB [K01448; EC 3.5.1.28]
* CD187_09340: L,D-transpeptidase [K19236]
* CD187_13250: murein L,D-transpeptidase [K19236]
* CD187_14145: L,D-transpeptidase [K19236]
* CD187_15870: L,D-transpeptidase [K19236]
* CD187_19670: serine endoprotease DegQ [K04771; EC 3.4.21.107]
* CD187_14900: protein disulfide oxidoreductase DsbA [K03673; EC 1.8.4.15]
* CD187_23445: protein disulfide oxidoreductase DsbA [K03673; EC 1.8.4.15]
* CD187_01755: peptidylprolyl isomerase A [K03767; EC 5.2.1.8]
* CD187_12270: MDR efflux pump AcrAB transcriptional activator MarA [K13632]
* CD187_17950: MexE family multidrug efflux RND transporter periplasmic adaptor subunit [K03585]
* CD187_17955: multidrug efflux RND transporter permease subunit [K18138]
* CD187_03685: outer membrane channel protein TolC [K12340]
* CD187_19580: acyl-[acyl-carrier-protein]--UDP-N-acetylglucosamine O-acyltransferase [K00677; EC 2.3.1.129]
